# Purine metabolism - Acinetobacter nosocomialis
KEGG pathway ano00230
Organism: Acinetobacter nosocomialis (Prokaryotes > Bacteria > other Gammaproteobacteria > Acinetobacter)
Genes are placed on KEGG's reference pathway by orthology. The organism may not use every step.
Class: Metabolism > Nucleotide metabolism

De novo purine biosynthesis, PRPP + glutamine => IMP (module M00048, complete in this genome):
1. 5-Phospho-alpha-D-ribose 1-diphosphate + L-Glutamine => 5-Phosphoribosylamine. 5-Phosphoribosylamine + Diphosphate + L-Glutamate <=> L-Glutamine + 5-Phospho-alpha-D-ribose 1-diphosphate + H2O (R01072, EC 2.4.2.14). Catalysed by amidophosphoribosyltransferase: RR32_06370.
2. 5-Phosphoribosylamine => 5'-Phosphoribosylglycinamide. ATP + 5-Phosphoribosylamine + Glycine <=> ADP + Orthophosphate + 5'-Phosphoribosylglycinamide (R04144, EC 6.3.4.13). Catalysed by phosphoribosylamine---glycine ligase: RR32_06895.
3. 5'-Phosphoribosylglycinamide => 5'-Phosphoribosyl-N-formylglycinamide. 10-Formyltetrahydrofolate + 5'-Phosphoribosylglycinamide <=> Tetrahydrofolate + 5'-Phosphoribosyl-N-formylglycinamide (R04325, EC 2.1.2.2). Catalysed by phosphoribosylglycinamide formyltransferase 1: RR32_04750. Alternatively: Formate + ATP + 5'-Phosphoribosylglycinamide <=> ADP + Orthophosphate + 5'-Phosphoribosyl-N-formylglycinamide (R06974, EC 6.3.1.21). Catalysed by phosphoribosylglycinamide formyltransferase 2: RR32_10560.
4. 5'-Phosphoribosyl-N-formylglycinamide => 2-(Formamido)-N1-(5'-phosphoribosyl)acetamidine. ATP + 5'-Phosphoribosyl-N-formylglycinamide + L-Glutamine + H2O <=> ADP + Orthophosphate + 2-(Formamido)-N1-(5'-phosphoribosyl)acetamidine + L-Glutamate (R04463, EC 6.3.5.3). Catalysed by phosphoribosylformylglycinamidine synthase: RR32_04860.
5. 2-(Formamido)-N1-(5'-phosphoribosyl)acetamidine => Aminoimidazole ribotide. ATP + 2-(Formamido)-N1-(5'-phosphoribosyl)acetamidine <=> ADP + Orthophosphate + Aminoimidazole ribotide (R04208, EC 6.3.3.1). Catalysed by phosphoribosylformylglycinamidine cyclo-ligase: RR32_04755.
6. Aminoimidazole ribotide => 5-Carboxyamino-1-(5-phospho-D-ribosyl)imidazole. ATP + Aminoimidazole ribotide + HCO3- <=> ADP + Orthophosphate + 5-Carboxyamino-1-(5-phospho-D-ribosyl)imidazole (R07404, EC 6.3.4.18). Catalysed by 5-(carboxyamino)imidazole ribonucleotide synthase: RR32_18050.
7. 5-Carboxyamino-1-(5-phospho-D-ribosyl)imidazole <=> 1-(5-Phospho-D-ribosyl)-5-amino-4-imidazolecarboxylate (R07405, EC 5.4.99.18). Catalysed by 5-(carboxyamino)imidazole ribonucleotide mutase: RR32_18055.
8. 1-(5-Phospho-D-ribosyl)-5-amino-4-imidazolecarboxylate <=> 1-(5'-Phosphoribosyl)-5-amino-4-(N-succinocarboxamide)-imidazole. ATP + 1-(5-Phospho-D-ribosyl)-5-amino-4-imidazolecarboxylate + L-Aspartate <=> ADP + Orthophosphate + 1-(5'-Phosphoribosyl)-5-amino-4-(N-succinocarboxamide)-imidazole (R04591, EC 6.3.2.6). Catalysed by phosphoribosylaminoimidazole-succinocarboxamide synthase: RR32_00290.
9. 1-(5'-Phosphoribosyl)-5-amino-4-(N-succinocarboxamide)-imidazole <=> 1-(5'-Phosphoribosyl)-5-amino-4-imidazolecarboxamide. 1-(5'-Phosphoribosyl)-5-amino-4-(N-succinocarboxamide)-imidazole <=> Fumarate + 1-(5'-Phosphoribosyl)-5-amino-4-imidazolecarboxamide (R04559, EC 4.3.2.2). Catalysed by adenylosuccinate lyase: RR32_05425.
10. 1-(5'-Phosphoribosyl)-5-amino-4-imidazolecarboxamide => 1-(5'-Phosphoribosyl)-5-formamido-4-imidazolecarboxamide. 10-Formyltetrahydrofolate + 1-(5'-Phosphoribosyl)-5-amino-4-imidazolecarboxamide <=> Tetrahydrofolate + 1-(5'-Phosphoribosyl)-5-formamido-4-imidazolecarboxamide (R04560, EC 2.1.2.3). Catalysed by phosphoribosylaminoimidazolecarboxamide formyltransferase / IMP cyclohydrolase: purH (RR32_06900).
11. 1-(5'-Phosphoribosyl)-5-formamido-4-imidazolecarboxamide <=> IMP. IMP + H2O <=> 1-(5'-Phosphoribosyl)-5-formamido-4-imidazolecarboxamide (R01127, EC 3.5.4.10). Catalysed by phosphoribosylaminoimidazolecarboxamide formyltransferase / IMP cyclohydrolase: purH.

Purine degradation, xanthine => urea (module M00546, complete in this genome):
1. Xanthine => Urate. Xanthine + NAD+ + H2O <=> Urate + NADH + H+ (R02103, EC 1.17.1.4). Catalysed by xanthine dehydrogenase small subunit: RR32_05600; xanthine dehydrogenase large subunit: RR32_05605.
2. Urate => 5-Hydroxyisourate. Urate + NADH + H+ + Oxygen <=> 5-Hydroxyisourate + NAD+ + H2O (R09514, EC 1.14.13.113). Catalysed by FAD-dependent urate hydroxylase: RR32_00645.
3. 5-Hydroxyisourate => 5-Hydroxy-2-oxo-4-ureido-2,5-dihydro-1H-imidazole-5-carboxylate. 5-Hydroxyisourate + H2O <=> 5-Hydroxy-2-oxo-4-ureido-2,5-dihydro-1H-imidazole-5-carboxylate (R06601, EC 3.5.2.17). Catalysed by 5-hydroxyisourate hydrolase: RR32_00660, RR32_06695.
4. 5-Hydroxy-2-oxo-4-ureido-2,5-dihydro-1H-imidazole-5-carboxylate => (S)-Allantoin. 5-Hydroxy-2-oxo-4-ureido-2,5-dihydro-1H-imidazole-5-carboxylate <=> (S)-Allantoin + CO2 (R06604, EC 4.1.1.97). Catalysed by 2-oxo-4-hydroxy-4-carboxy-5-ureidoimidazoline decarboxylase: RR32_00665.
5. (S)-Allantoin <=> Allantoate. (S)-Allantoin + H2O <=> Allantoate (R02425, EC 3.5.2.5). Catalysed by allantoinase: RR32_00670.
6. Allantoate <=> Urea. Allantoate + H2O <=> (S)-Ureidoglycolate + Urea (R02422, EC 3.5.3.4). Catalysed by allantoicase: RR32_00640.

Adenine ribonucleotide degradation, AMP => Urate (module M00958, complete in this genome):
1. AMP => IMP. Reaction R00181. No gene is listed for this step.
2. IMP => Inosine. IMP + H2O <=> Inosine + Orthophosphate (R01126, EC 3.1.3.5, 3.1.3.-). Catalysed by 5'-nucleotidase: RR32_09130; 5'/3'-nucleotidase: RR32_05465; GMP/IMP 5'-nucleotidase: RR32_08015.
3. From the substrate of step 1: AMP => Adenosine. AMP + H2O <=> Adenosine + Orthophosphate (R00183, EC 3.1.3.5). Catalysed by 5'-nucleotidase: RR32_09130; 5'/3'-nucleotidase: RR32_05465.
4. Adenosine => Inosine. Adenosine + H2O <=> Inosine + Ammonia (R01560, EC 3.5.4.4). Catalysed by adenosine deaminase: RR32_14735; purine-nucleoside/S-methyl-5'-thioadenosine phosphorylase / adenosine deaminase: RR32_13990.
5. Inosine <=> Hypoxanthine. Inosine + Orthophosphate <=> Hypoxanthine + alpha-D-Ribose 1-phosphate (R01863, EC 2.4.2.1). Catalysed by purine-nucleoside/S-methyl-5'-thioadenosine phosphorylase / adenosine deaminase: RR32_13990; purine/pyrimidine-nucleoside phosphorylase: RR32_11890, RR32_16460.
6. Hypoxanthine => Xanthine. Hypoxanthine + NAD+ + H2O <=> Xanthine + NADH + H+ (R01768, EC 1.17.1.4). Catalysed by xanthine dehydrogenase small subunit: RR32_05600; xanthine dehydrogenase large subunit: RR32_05605.
7. Xanthine => Urate. Reaction R02103 (RR32_05600, RR32_05605), as in step 1 of module M00546.

Guanine ribonucleotide biosynthesis, IMP => GDP,GTP (module M00050, complete in this genome):
1. IMP => Xanthosine 5'-phosphate. IMP + NAD+ + H2O <=> Xanthosine 5'-phosphate + NADH + H+ (R01130, EC 1.1.1.205). Catalysed by IMP dehydrogenase: RR32_00815.
2. Xanthosine 5'-phosphate => GMP. ATP + Xanthosine 5'-phosphate + Ammonia <=> AMP + Diphosphate + GMP (R01230, EC 6.3.5.2). Catalysed by GMP synthase (glutamine-hydrolysing): RR32_07315, RR32_11870, guaA (RR32_17360). Alternatively: ATP + Xanthosine 5'-phosphate + L-Glutamine + H2O <=> AMP + Diphosphate + GMP + L-Glutamate (R01231, EC 6.3.5.2). Catalysed by GMP synthase (glutamine-hydrolysing): RR32_07315, RR32_11870, guaA.
3. GMP <=> GDP. ATP + GMP <=> ADP + GDP (R00332, EC 2.7.4.8). Catalysed by guanylate kinase: RR32_01720.
4. GDP <=> GTP. ATP + GDP <=> ADP + GTP (R00330, EC 2.7.4.6). Catalysed by nucleoside-diphosphate kinase: RR32_15555.

Adenine ribonucleotide biosynthesis, IMP => ADP,ATP (module M00049, complete in this genome):
1. IMP => N6-(1,2-Dicarboxyethyl)-AMP. GTP + IMP + L-Aspartate <=> GDP + Orthophosphate + N6-(1,2-Dicarboxyethyl)-AMP (R01135, EC 6.3.4.4). Catalysed by adenylosuccinate synthase: RR32_12430.
2. N6-(1,2-Dicarboxyethyl)-AMP => AMP. N6-(1,2-Dicarboxyethyl)-AMP <=> Fumarate + AMP (R01083, EC 4.3.2.2). Catalysed by adenylosuccinate lyase: RR32_05425.
3. AMP <=> ADP. ATP + AMP <=> 2 ADP (R00127, EC 2.7.4.3). Catalysed by adenylate kinase: RR32_13040.
4. ADP <=> ATP. ATP + NDP <=> ADP + Nucleoside triphosphate (R00331, EC 2.7.4.6). Catalysed by nucleoside-diphosphate kinase: RR32_15555.

Deoxyribonucleotide biosynthesis, ADP/GDP/CDP/UDP => dATP/dGTP/dCTP/dUTP (module M00053, complete in this genome):
1. ADP => dADP. dADP + Thioredoxin disulfide + H2O <=> Thioredoxin + ADP (R02017, EC 1.17.4.1). Catalysed by ribonucleoside-diphosphate reductase alpha chain: RR32_14480; ribonucleoside-diphosphate reductase beta chain: RR32_14550.
2. dADP <=> dATP. ATP + dADP <=> ADP + dATP (R01137, EC 2.7.4.6). Catalysed by nucleoside-diphosphate kinase: RR32_15555.
3. New starting compound: GDP => dGDP. dGDP + Thioredoxin disulfide + H2O <=> GDP + Thioredoxin (R02019, EC 1.17.4.1). Catalysed by ribonucleoside-diphosphate reductase alpha chain: RR32_14480; ribonucleoside-diphosphate reductase beta chain: RR32_14550.
4. dGDP <=> dGTP. ATP + dGDP <=> ADP + dGTP (R01857, EC 2.7.4.6). Catalysed by nucleoside-diphosphate kinase: RR32_15555.
5. New starting compound: CDP => dCDP. dCDP + Thioredoxin disulfide + H2O <=> Thioredoxin + CDP (R02024, EC 1.17.4.1). Catalysed by ribonucleoside-diphosphate reductase alpha chain: RR32_14480; ribonucleoside-diphosphate reductase beta chain: RR32_14550.
6. dCDP => dCTP. ATP + dCDP <=> ADP + dCTP (R02326, EC 2.7.4.6). Catalysed by nucleoside-diphosphate kinase: RR32_15555.
7. New starting compound: UDP => dUDP. dUDP + Thioredoxin disulfide + H2O <=> Thioredoxin + UDP (R02018, EC 1.17.4.1). Catalysed by ribonucleoside-diphosphate reductase alpha chain: RR32_14480; ribonucleoside-diphosphate reductase beta chain: RR32_14550.
8. dUDP => dUTP. ATP + dUDP <=> ADP + dUTP (R02331, EC 2.7.4.6). Catalysed by nucleoside-diphosphate kinase: RR32_15555.

Guanine ribonucleotide degradation, GMP => Urate (module M00959, complete in this genome):
1. GMP => Guanosine. GMP + H2O <=> Guanosine + Orthophosphate (R01227, EC 3.1.3.5, 3.1.3.-). Catalysed by 5'-nucleotidase: RR32_09130; 5'/3'-nucleotidase: RR32_05465; GMP/IMP 5'-nucleotidase: RR32_08015.
2. Guanosine <=> Guanine. Guanosine + Orthophosphate <=> Guanine + alpha-D-Ribose 1-phosphate (R02147, EC 2.4.2.1). Catalysed by purine-nucleoside/S-methyl-5'-thioadenosine phosphorylase / adenosine deaminase: RR32_13990; purine/pyrimidine-nucleoside phosphorylase: RR32_11890, RR32_16460.
3. Guanine => Xanthine. Guanine + H2O <=> Xanthine + Ammonia (R01676, EC 3.5.4.3). Catalysed by guanine deaminase: RR32_11490, RR32_18100.
4. Xanthine => Urate. Reaction R02103 (RR32_05600, RR32_05605), as in step 1 of module M00546.

Further reactions:
* D-Ribose 5-phosphate => 5-Phospho-alpha-D-ribose 1-diphosphate. ATP + D-Ribose 5-phosphate <=> AMP + 5-Phospho-alpha-D-ribose 1-diphosphate (R01049, EC 2.7.6.1). Catalysed by ribose-phosphate pyrophosphokinase: RR32_08880, RR32_14050.
* Adenine => Hypoxanthine. Adenine + H2O <=> Hypoxanthine + Ammonia (R01244, EC 3.5.4.2). Catalysed by adenine deaminase: RR32_12475.
* Hypoxanthine => IMP. IMP + Diphosphate <=> Hypoxanthine + 5-Phospho-alpha-D-ribose 1-diphosphate (R01132, EC 2.4.2.8). Catalysed by hypoxanthine phosphoribosyltransferase: RR32_18110.
* dAMP <=> dADP. ATP + dAMP <=> ADP + dADP (R01547, EC 2.7.4.3). Catalysed by adenylate kinase: RR32_13040.
* dAMP <=> Deoxyadenosine. dAMP + H2O <=> Deoxyadenosine + Orthophosphate (R02088, EC 3.1.3.5). Catalysed by 5'-nucleotidase: RR32_09130; 5'/3'-nucleotidase: RR32_05465.
* Deoxyadenosine => Deoxyinosine. Deoxyadenosine + H2O <=> Deoxyinosine + Ammonia (R02556, EC 3.5.4.4). Catalysed by adenosine deaminase: RR32_14735.
* Adenosine <=> Adenine. Adenosine + Orthophosphate <=> Adenine + alpha-D-Ribose 1-phosphate (R01561, EC 2.4.2.1). Catalysed by purine-nucleoside/S-methyl-5'-thioadenosine phosphorylase / adenosine deaminase: RR32_13990; purine/pyrimidine-nucleoside phosphorylase: RR32_11890, RR32_16460.
* Xanthine => Xanthosine 5'-phosphate. Xanthosine 5'-phosphate + Diphosphate <=> Xanthine + 5-Phospho-alpha-D-ribose 1-diphosphate (R02142, EC 2.4.2.22, 2.4.2.8). Catalysed by hypoxanthine phosphoribosyltransferase: RR32_18110; xanthine phosphoribosyltransferase: RR32_02440.
* Xanthosine 5'-phosphate => Xanthosine. Xanthosine 5'-phosphate + H2O <=> Xanthosine + Orthophosphate (R02719, EC 3.1.3.5). Catalysed by 5'-nucleotidase: RR32_09130; 5'/3'-nucleotidase: RR32_05465.
* Xanthosine <=> Xanthine. Xanthosine + Orthophosphate <=> Xanthine + alpha-D-Ribose 1-phosphate (R02297, EC 2.4.2.1). Catalysed by purine/pyrimidine-nucleoside phosphorylase: RR32_11890, RR32_16460.
* (S)-Allantoin <=> (R)(-)-Allantoin (R03925, EC 5.1.99.3). Catalysed by allantoin racemase: RR32_10700.
* (S)-Ureidoglycolate <=> Urea + Glyoxylate. (S)-Ureidoglycolate <=> Glyoxylate + Urea (R00776, EC 4.3.2.3). Catalysed by ureidoglycolate lyase: RR32_00635.
* Urea => HCO3- + Ammonia. Urea + 2 H2O <=> HCO3- + 2 Ammonia (R13420, EC 3.5.1.5). Catalysed by urease subunit alpha: ureC (RR32_13090); urease subunit beta: RR32_13095; urease subunit gamma: ureA (RR32_13100).
* P1,P4-Bis(5'-adenosyl)tetraphosphate => ADP. P1,P4-Bis(5'-adenosyl)tetraphosphate + H2O <=> 2 ADP (R00125, EC 3.6.1.41). Catalysed by bis(5'-nucleosyl)-tetraphosphatase (symmetrical): RR32_02650.
* ATP => AMP. ATP + H2O <=> AMP + Diphosphate (R00087, EC 3.6.1.9). Catalysed by nucleoside triphosphate diphosphatase: RR32_15155.
* ATP => 3',5'-Cyclic AMP. ATP <=> 3',5'-Cyclic AMP + Diphosphate (R00089, EC 4.6.1.1). Catalysed by adenylate cyclase: RR32_09860.
* 3',5'-Cyclic AMP => AMP. 3',5'-Cyclic AMP + H2O <=> AMP (R00191, EC 3.1.4.53). Catalysed by 3',5'-cyclic-AMP phosphodiesterase: RR32_16815.
* Guanine => GMP. GMP + Diphosphate <=> Guanine + 5-Phospho-alpha-D-ribose 1-diphosphate (R01229, EC 2.4.2.22, 2.4.2.8). Catalysed by hypoxanthine phosphoribosyltransferase: RR32_18110; xanthine phosphoribosyltransferase: RR32_02440.
* dGTP => dGMP. dGTP + H2O <=> dGMP + Diphosphate (R01855, EC 3.6.1.-). Catalysed by XTP/dITP diphosphohydrolase: RR32_15695.
* dGMP <=> Deoxyguanosine. dGMP + H2O <=> Deoxyguanosine + Orthophosphate (R01968, EC 3.1.3.5). Catalysed by 5'-nucleotidase: RR32_09130; 5'/3'-nucleotidase: RR32_05465.
* dGMP <=> dGDP. ATP + dGMP <=> ADP + dGDP (R02090, EC 2.7.4.8). Catalysed by guanylate kinase: RR32_01720.
* N6-Succino-2-amino-2'-deoxyadenylate => dZMP. N6-Succino-2-amino-2'-deoxyadenylate <=> dZMP + Fumarate (R12851, EC 4.3.2.2). Catalysed by adenylosuccinate lyase: RR32_05425.
* dZMP => dZDP. dZMP + ATP <=> dZDP + ADP (R12852, EC 2.7.4.8). Catalysed by guanylate kinase: RR32_01720.
* dZDP => dZTP. dZDP + ATP <=> dZTP + ADP (R12853, EC 2.7.4.6). Catalysed by nucleoside-diphosphate kinase: RR32_15555.
* dGTP => Deoxyguanosine. dGTP + H2O <=> Deoxyguanosine + Triphosphate (R01856, EC 3.1.5.1). Catalysed by dGTPase: RR32_04855.
* GTP => GMP. GTP + H2O <=> GMP + Diphosphate (R00426, EC 3.6.1.9). Catalysed by nucleoside triphosphate diphosphatase: RR32_15155.
* GTP => Guanosine 3'-diphosphate 5'-triphosphate. ATP + GTP <=> AMP + Guanosine 3'-diphosphate 5'-triphosphate (R00429, EC 2.7.6.5). Catalysed by GTP pyrophosphokinase: RR32_15165; GTP diphosphokinase / guanosine-3',5'-bis(diphosphate) 3'-diphosphatase: RR32_01710.
* Guanosine 3'-diphosphate 5'-triphosphate <=> Guanosine 3',5'-bis(diphosphate). Guanosine 3'-diphosphate 5'-triphosphate + H2O <=> Guanosine 3',5'-bis(diphosphate) + Orthophosphate (R03409, EC 3.6.1.11, 3.6.1.40). Catalysed by exopolyphosphatase / guanosine-5'-triphosphate,3'-diphosphate pyrophosphatase: RR32_15025.
* Guanosine 3',5'-bis(diphosphate) <=> GDP. Guanosine 3',5'-bis(diphosphate) + H2O <=> GDP + Diphosphate (R00336, EC 3.1.7.2). Catalysed by GTP diphosphokinase / guanosine-3',5'-bis(diphosphate) 3'-diphosphatase: RR32_01710.
* GTP => 3',5'-Cyclic GMP. GTP <=> 3',5'-Cyclic GMP + Diphosphate (R00434, EC 4.6.1.1). Catalysed by adenylate cyclase: RR32_09860.
* IDP <=> ITP. ATP + IDP <=> ADP + ITP (R00722, EC 2.7.4.6). Catalysed by nucleoside-diphosphate kinase: RR32_15555.
* ITP => IMP. ITP + H2O <=> IMP + Diphosphate (R00720, EC 3.6.1.66). Catalysed by XTP/dITP diphosphohydrolase: RR32_15695; nucleoside triphosphate diphosphatase: RR32_15155.
* ADP-ribose => D-Ribose 5-phosphate. ADP-ribose + H2O <=> AMP + D-Ribose 5-phosphate (R01054, EC 3.6.1.13, 3.6.1.-). Catalysed by ADP-ribose diphosphatase: RR32_16810.
* alpha-D-Ribose 1-phosphate <=> D-Ribose 5-phosphate (R01057, EC 5.4.2.2). Catalysed by phosphomannomutase / phosphoglucomutase: RR32_13775.
* XTP => Xanthosine 5'-phosphate. XTP + H2O <=> Xanthosine 5'-phosphate + Diphosphate (R02720, EC 3.6.1.66). Catalysed by XTP/dITP diphosphohydrolase: RR32_15695.
* dIDP <=> dITP. ATP + dIDP <=> ADP + dITP (R03530, EC 2.7.4.6). Catalysed by nucleoside-diphosphate kinase: RR32_15555.
* dITP => 2'-Deoxyinosine 5'-phosphate. dITP + H2O <=> 2'-Deoxyinosine 5'-phosphate + Diphosphate (R03531, EC 3.6.1.66). Catalysed by XTP/dITP diphosphohydrolase: RR32_15695.
* 3'-AMP => Adenosine. 3'-AMP + H2O <=> Adenosine + Orthophosphate (R01562, EC 3.1.3.6). Catalysed by 5'/3'-nucleotidase: RR32_05465.
* Guanosine 3'-phosphate => Guanosine. Guanosine 3'-phosphate + H2O <=> Guanosine + Orthophosphate (R02148, EC 3.1.3.6). Catalysed by 5'/3'-nucleotidase: RR32_05465.
* Sulfate => Adenylyl sulfate. ATP + Sulfate <=> Diphosphate + Adenylyl sulfate (R00529, EC 2.7.7.4). Catalysed by sulfate adenylyltransferase subunit 1: cysN (RR32_13150); sulfate adenylyltransferase subunit 2: RR32_13155.

Modules complete in this genome:
* De novo purine biosynthesis, PRPP + glutamine => IMP (M00048)
* Adenine ribonucleotide biosynthesis, IMP => ADP,ATP (M00049)
* Guanine ribonucleotide biosynthesis, IMP => GDP,GTP (M00050)
* Deoxyribonucleotide biosynthesis, ADP/GDP/CDP/UDP => dATP/dGTP/dCTP/dUTP (M00053)
* PRPP biosynthesis, ribose-5P => PRPP (M00005)
* Purine degradation, xanthine => urea (M00546)
* Guanine ribonucleotide degradation, GMP => Urate (M00959)
* Adenine ribonucleotide degradation, AMP => Urate (M00958)
